Peptidoglycan biosynthesis in Mangrovimonas yunxiaonensis

Class: Cell wall biogenesis. Proteins placed by automatic annotation (unreviewed entries).

Member: D-alanine--D-alanine ligase (EC 6.3.2.4). Genes: ddl (IA57_01445, A0A084TNP2)
  2 D-alanine + ATP = D-alanyl-D-alanine + ADP + phosphate + H(+) [RHEA:11224]
Member: UDP-N-acetylmuramate dehydrogenase (EC 1.3.1.98). Genes: murB (IA57_08055, A0A084TI89)
  UDP-N-acetyl-alpha-D-muramate + NADP(+) = UDP-N-acetyl-3-O-(1-carboxyvinyl)-alpha-D-glucosamine + NADPH + H(+) [RHEA:12248]
Member: glutamate racemase (EC 5.1.1.3). Genes: murI (IA57_02975, A0A084TMB5)
  L-glutamate = D-glutamate [RHEA:12813]
Member: UDP-N-acetylmuramoyl-L-alanine--D-glutamate ligase (EC 6.3.2.9). Genes: murD (IA57_07415, A0A084TLR2)
  UDP-N-acetyl-alpha-D-muramoyl-L-alanine + D-glutamate + ATP = UDP-N-acetyl-alpha-D-muramoyl-L-alanyl-D-glutamate + ADP + phosphate + H(+) [RHEA:16429]
Member: UDP-N-acetylglucosamine 1-carboxyvinyltransferase (EC 2.5.1.7). Genes: murA (IA57_10240, A0A084TJD3)
  phosphoenolpyruvate + UDP-N-acetyl-alpha-D-glucosamine = UDP-N-acetyl-3-O-(1-carboxyvinyl)-alpha-D-glucosamine + phosphate [RHEA:18681]
Member: UDP-N-acetylmuramate--L-alanine ligase (EC 6.3.2.8). Genes: murC (IA57_07430, A0A084TLR5)
  UDP-N-acetyl-alpha-D-muramate + L-alanine + ATP = UDP-N-acetyl-alpha-D-muramoyl-L-alanine + ADP + phosphate + H(+) [RHEA:23372]
Member: UDP-N-acetylmuramoyl-L-alanyl-D-glutamate--2,6-diaminopimelate ligase (EC 6.3.2.13). Genes: murE (IA57_07405, A0A084TLR0)
  UDP-N-acetyl-alpha-D-muramoyl-L-alanyl-D-glutamate + meso-2,6-diaminopimelate + ATP = UDP-N-acetyl-alpha-D-muramoyl-L-alanyl-gamma-D-glutamyl-meso-2,6-diaminopimelate + ADP + phosphate + H(+) [RHEA:23676]
Member: UDP-N-acetylmuramoyl-tripeptide--D-alanyl-D-alanine ligase (EC 6.3.2.10). Genes: murF (IA57_09025, A0A084TIR5)
  D-alanyl-D-alanine + UDP-N-acetyl-alpha-D-muramoyl-L-alanyl-gamma-D-glutamyl-meso-2,6-diaminopimelate + ATP = UDP-N-acetyl-alpha-D-muramoyl-L-alanyl-gamma-D-glutamyl-meso-2,6-diaminopimeloyl-D-alanyl-D-alanine + ADP + phosphate + H(+) [RHEA:28374]
Member: phospho-N-acetylmuramoyl-pentapeptide-transferase (EC 2.7.8.13). Genes: mraY (IA57_07410, A0A084TLR1)
  UDP-N-acetyl-alpha-D-muramoyl-L-alanyl-gamma-D-glutamyl-meso-2,6-diaminopimeloyl-D-alanyl-D-alanine + di-trans,octa-cis-undecaprenyl phosphate = di-trans,octa-cis-undecaprenyl diphospho-N-acetyl-alpha-D-muramoyl-L-alanyl-D-glutamyl-meso-2,6-diaminopimeloyl-D-alanyl-D-alanine + UMP [RHEA:28386]
Member: undecaprenyldiphospho-muramoylpentapeptide beta-N-acetylglucosaminyltransferase (EC 2.4.1.227). Genes: murG (IA57_07425, A0A084TLR4)
  di-trans,octa-cis-undecaprenyl diphospho-N-acetyl-alpha-D-muramoyl-L-alanyl-D-glutamyl-meso-2,6-diaminopimeloyl-D-alanyl-D-alanine + UDP-N-acetyl-alpha-D-glucosamine = di-trans,octa-cis-undecaprenyl diphospho-[N-acetyl-alpha-D-glucosaminyl-(1->4)]-N-acetyl-alpha-D-muramoyl-L-alanyl-D-glutamyl-meso-2,6-diaminopimeloyl-D-alanyl-D-alanine + UDP + H(+) [RHEA:31227]
